Organism: Physcomitrium patens
Source: MapMan bin assignment (MapMan store resource 542)

Biosynthesis (4):
pp3c6_21550v3.1, pp3c26_11090v3.1, pp3c6_21520v3.1, pp3c9_19810v3.1

Perception and signal transduction (9):
pp3c11_9470v3.1, pp3c15_16120v3.1, pp3c17_1180v3.1, pp3c1_23530v3.1, pp3c1_5280v3.1, pp3c2_14220v3.1, pp3c2_34130v3.1, pp3c7_18490v3.1, pp3c9_16100v3.1

MapMan bin: Phytohormone action > strigolactone
Identifier: 11.9
Parent bin: Phytohormone action
Child terms with annotated genes: Phytohormone action > strigolactone > biosynthesis (4); Phytohormone action > strigolactone > perception and signal transduction (9)
